Secondary metabolism > terpenoids > mevalonate pathway > mevalonate kinase
Allium sativum, MapMan bin assignment (PLAZA 5.0)

Identifier: 9.1.1.4
Parent bin: Secondary metabolism > terpenoids > mevalonate pathway

Genes assigned to this bin (2):
- Asa7G00178
- Asa7G02324
